Organism: Schrenkiella parvula
Source: MapMan bin assignment (PLAZA 5.0)

Genes assigned to this bin (1):
- Sp1g19130

MapMan bin: RNA biosynthesis > organelle machinery > RNA polymerase activities > plastid-encoded RNA polymerase (PEP) complex > essential co-factor components > component PAP8/TAC6
Identifier: 15.6.1.2.2.8
Parent bin: RNA biosynthesis > organelle machinery > RNA polymerase activities > plastid-encoded RNA polymerase (PEP) complex > essential co-factor components
